Citrulline-nitric oxide cycle

Organism: Olea europaea
Source: Plant Reactome R-OEU-5633340; GO: nitric oxide biosynthetic process (GO:0006809)

Inferred computationally, by protein orthology, from the curated rice pathway; names of forms and residue numbers follow that pathway's proteins.

Part of: Amino acid metabolism

Steps:

Step 1. L-arginine+NADPH+H++oxygen->L-citrulline+nitric oxide+NADP++H2O
Reaction: L-Arg + NADPH + H+ + O2 => L-Cit + NO + NADP+ + H2O
Takes place in: plastid stroma
Catalysed by: OE9A048064, nitric-oxide synthase activity (EC 1.14.13.39)
Where:
  L-Arg = L-argininium(1+)
  L-Cit = L-citrulline zwitterion
  NO = nitric oxide

Members (1): OE9A048064